Aminoacyl-tRNA biosynthesis - Thermus scotoductus
KEGG pathway tsc00970
Organism: Thermus scotoductus (Prokaryotes > Bacteria > Deinococcota > Thermus)
Derived from the reference map by orthology, which does not show that the pathway is active here.
Class: Genetic Information Processing > Translation

## Reactions
L-Asparaginyl-tRNA(Asn) => L-Aspartyl-tRNA(Asn). L-Asparaginyl-tRNA(Asn) + L-Glutamate + Orthophosphate + ADP <=> L-Aspartyl-tRNA(Asn) + L-Glutamine + ATP + H2O (R04212, EC 6.3.5.6). Catalysed by aspartyl-tRNA(Asn)/glutamyl-tRNA(Gln) amidotransferase subunit A: TSC_c01300; aspartyl-tRNA(Asn)/glutamyl-tRNA(Gln) amidotransferase subunit B: gatB (TSC_c01530); aspartyl-tRNA(Asn)/glutamyl-tRNA(Gln) amidotransferase subunit C: gatC (TSC_c13320).
Glutaminyl-tRNA => L-Glutamyl-tRNA(Gln). Glutaminyl-tRNA + L-Glutamate + Orthophosphate + ADP <=> L-Glutamyl-tRNA(Gln) + L-Glutamine + ATP + H2O (R03905, EC 6.3.5.7). Catalysed by aspartyl-tRNA(Asn)/glutamyl-tRNA(Gln) amidotransferase subunit A: TSC_c01300; aspartyl-tRNA(Asn)/glutamyl-tRNA(Gln) amidotransferase subunit B: gatB; aspartyl-tRNA(Asn)/glutamyl-tRNA(Gln) amidotransferase subunit C: gatC.
L-Glutamate => L-Glutamyl-tRNA(Glu). tRNA(Glu) + L-Glutamate + ATP <=> L-Glutamyl-tRNA(Glu) + Diphosphate + AMP (R05578, EC 6.1.1.17). Catalysed by glutamyl-tRNA synthetase: gltX (TSC_c05640).

## Other genes on the map
trnA1 (TSC_c02840): tRNA-Ala [K14218]
trnA2 (TSC_c06100): tRNA-Ala [K14218]
trnA3 (TSC_c16940): tRNA-Ala [K14218]
trnR1 (TSC_c01430): tRNA-Arg [K14219]
trnR2 (TSC_c10110): tRNA-Arg [K14219]
trnR3 (TSC_c20020): tRNA-Arg [K14219]
trnR4 (TSC_c24740): tRNA-Arg [K14219]
trnN (TSC_c02210): tRNA-Asn [K14220]
trnD (TSC_c20610): tRNA-Asp [K14221]
trnC (TSC_c19620): tRNA-Cys [K14222]
trnQ1 (TSC_c15190): tRNA-Gln [K14223]
trnQ2 (TSC_c24290): tRNA-Gln [K14223]
trnE1 (TSC_c01020): tRNA-Glu [K14224]
trnE2 (TSC_c24270): tRNA-Glu [K14224]
trnE3 (TSC_c24280): tRNA-Glu [K14224]
trnG1 (TSC_c01500): tRNA-Gly [K14225]
trnG2 (TSC_c01720): tRNA-Gly [K14225]
trnG3 (TSC_c04640): tRNA-Gly [K14225]
trnG4 (TSC_c10100): tRNA-Gly [K14225]
trnH (TSC_c14080): tRNA-His [K14226]
trnI (TSC_c04680): tRNA-Ile [K14227]
trnL1 (TSC_c03420): tRNA-Leu [K14228]
trnL2 (TSC_c07670): tRNA-Leu [K14228]
trnL3 (TSC_c08620): tRNA-Leu [K14228]
trnL4 (TSC_c14070): tRNA-Leu [K14228]
trnL5 (TSC_c19520): tRNA-Leu [K14228]
trnK1 (TSC_c01010): tRNA-Lys [K14229]
trnK2 (TSC_c21160): tRNA-Lys [K14229]
trnM1 (TSC_c04330): tRNA-Met [K14230]
trnM2 (TSC_c18480): tRNA-Met [K14230]
trnM3 (TSC_c19810): tRNA-Met [K14230]
trnF (TSC_c20620): tRNA-Phe [K14231]
trnP1 (TSC_c10090): tRNA-Pro [K14232]
trnP2 (TSC_c13430): tRNA-Pro [K14232]
trnP3 (TSC_c19950): tRNA-Pro [K14232]
trnS1 (TSC_c15720): tRNA-Ser [K14233]
trnS2 (TSC_c19460): tRNA-Ser [K14233]
trnS3 (TSC_c23780): tRNA-Ser [K14233]
trnS4 (TSC_c23790): tRNA-Ser [K14233]
trnT1 (TSC_c01700): tRNA-Thr [K14234]
trnT2 (TSC_c01730): tRNA-Thr [K14234]
trnT3 (TSC_c22500): tRNA-Thr [K14234]
trnW (TSC_c02010): tRNA-Trp [K14235]
trnY (TSC_c01710): tRNA-Tyr [K14236]
trnV1 (TSC_c01030): tRNA-Val [K14237]
trnV2 (TSC_c06640): tRNA-Val [K14237]
trnV3 (TSC_c19630): tRNA-Val [K14237]
gatA (TSC_c14350): glutamyl-tRNA(Gln) amidotransferase, subunit
